DUMP biosynthesis in Nocardia aurantia

Class: Pyrimidine metabolism. Proteins placed by automatic annotation (unreviewed entries).

Sub-pathway: dUMP from dCTP
Step 1 of 1: dCTP deaminase (dUMP-forming) (EC 3.5.4.30). Genes: dcd_4 (NRB56_65830, A0A7K0DZM0)
  dCTP + 2 H2O = dUMP + NH4(+) + diphosphate [RHEA:19205]

Sub-pathway: dUMP from dCTP (dUTP route)
Step 2 of 2: dUTP diphosphatase (EC 3.6.1.23). Genes: dut (NRB56_07580, A0A7K0DIW1)
  dUTP + H2O = dUMP + diphosphate + H(+) [RHEA:10248]
